A KEGG organism pathway
Organism: Moraxella nasovis (Prokaryotes > Bacteria > other Gammaproteobacteria > Moraxella)
Derived from the reference map by orthology, which does not show that the pathway is active here.

## Reactions
  Selenohomocysteine => L-Selenomethionine. Selenohomocysteine + 5-Methyltetrahydropteroyltri-L-glutamate <=> L-Selenomethionine + Tetrahydropteroyltri-L-glutamate (R09365, EC 2.1.1.14). Catalysed by 5-methyltetrahydropteroyltriglutamate--homocysteine methyltransferase: metE (LU293_02840).
  L-Selenomethionine => Selenomethionyl-tRNA(Met). ATP + L-Selenomethionine + tRNA(Met) <=> AMP + Diphosphate + Selenomethionyl-tRNA(Met) (R04773, EC 6.1.1.10). Catalysed by methionyl-tRNA synthetase: metG (LU293_08325).
  Selenite => Hydrogen selenide. Hydrogen selenide + 3 NADP+ + 3 H2O <=> Selenite + 3 NADPH + 5 H+ (R03596, EC 1.8.1.9). Catalysed by thioredoxin reductase (NADPH): trxB (LU293_03525).
  Methylselenic acid => Methaneselenol. 2 NADPH + 2 H+ + Methylselenic acid <=> 2 NADP+ + 2 H2O + Methaneselenol (R09372, EC 1.8.1.9). Catalysed by thioredoxin reductase (NADPH): trxB.

The pathway described above: Selenocompound metabolism - Moraxella nasovis
KEGG pathway mns00450
Class: Metabolism > Metabolism of other amino acids
